One subsystem of EMBL GEMs Mycoplasma collis ATCC 35278, a genome-scale metabolic model of Mycoplasma collis ATCC 35278: 3 reactions and 2 genes.
The model file names no subsystems; reactions are grouped by the subsystem or pathway that their identifiers have in BiGG, VMH, KEGG or MetaCyc, so a group may be only a fragment of its pathway.

reaction | equation | compartment | EC | gene rule | PMID
Starch hydrolysis by alpha-1,4-amylase and alpha-1,6 pullulanase | 499 H2O + Starch n=1200 repeat units (300 repeat units amylose, 900 repeat units amylopectin, corresponds to potatoe starch) → 100 D-Glucose + 100 Maltose + 300 Maltotriose | extracellular space | - | WP_033161184.1 and WP_051619072.1 | -
Amylose hydrolysis by alpha-1,4-amylase | 199 H2O + Amylose (n=300 repeat units, alpha-1,4-glc) → 100 D-Glucose + 100 Maltose | extracellular space | - | WP_051619072.1 | -
Pullulane hydrolysis by alpha-1,6 pullulanase and ? | 399 H2O + Pullulan (n=1200 repeat units, alpha-1,4 and alph-1,6 bounds) → 400 Maltotriose | extracellular space | - | WP_033161184.1 | -

Subsystem: Starch metabolism